# OGLUM02G30230 targets (part 4 of 4)

Organism: Oryza glumaepatula
Source: PlantRegMap
Method: promoter scan with the factor's binding motif, no further support

Genes with the motif in their promoter, continued:
OGLUM08G13930 OGLUM08G14060 OGLUM08G14150 OGLUM08G14170 OGLUM08G14190 OGLUM08G14210 OGLUM08G14330 OGLUM08G14370 OGLUM08G14400 OGLUM08G14480 OGLUM08G14500 OGLUM08G14590 OGLUM08G14620 OGLUM08G14630 OGLUM08G14640 OGLUM08G14760 OGLUM08G14790 OGLUM08G14890 OGLUM08G14960 OGLUM08G15010 OGLUM08G15080 OGLUM08G15130 OGLUM08G15190 OGLUM08G15250 OGLUM08G15290
OGLUM08G15310 OGLUM08G15320 OGLUM08G15330 OGLUM08G15400 OGLUM08G15410 OGLUM08G15540 OGLUM08G15560 OGLUM08G15570 OGLUM08G15670 OGLUM08G15700 OGLUM08G15800 OGLUM08G15850 OGLUM08G15890 OGLUM08G15960 OGLUM08G16000 OGLUM08G16040 OGLUM08G16070 OGLUM08G16170 OGLUM08G16180 OGLUM08G16200 OGLUM08G16210 OGLUM08G16270 OGLUM08G16350 OGLUM08G16390 OGLUM08G16400
OGLUM08G16430 OGLUM08G16450 OGLUM08G16460 OGLUM08G16470 OGLUM08G16480 OGLUM08G16500 OGLUM08G16520 OGLUM08G16560 OGLUM08G16600 OGLUM08G16690 OGLUM08G16740 OGLUM08G16760 OGLUM08G16920 OGLUM08G16990 OGLUM08G17100 OGLUM08G17120 OGLUM08G17150 OGLUM08G17260 OGLUM08G17270 OGLUM08G17290 OGLUM08G17350 OGLUM08G17460 OGLUM08G17710 OGLUM08G17800 OGLUM08G17810
OGLUM08G17860 OGLUM08G17890 OGLUM08G17900 OGLUM08G17940 OGLUM08G17990 OGLUM08G18070 OGLUM08G18080 OGLUM08G18150 OGLUM08G18180 OGLUM08G18440 OGLUM08G18510 OGLUM08G18760 OGLUM08G18870 OGLUM08G18890 OGLUM08G19000 OGLUM08G19060 OGLUM08G19090 OGLUM08G19100 OGLUM08G19160 OGLUM08G19180 OGLUM08G19300 OGLUM08G19310 OGLUM08G19470 OGLUM08G19490 OGLUM08G19510
OGLUM08G19570 OGLUM08G19660 OGLUM08G19740 OGLUM08G19820 OGLUM08G19880 OGLUM08G19940 OGLUM08G19970 OGLUM08G20030 OGLUM08G20090 OGLUM08G20110 OGLUM08G20220 OGLUM08G20360 OGLUM08G20370 OGLUM08G20390 OGLUM08G20410 OGLUM08G20430 OGLUM08G20440 OGLUM08G20520 OGLUM08G20550 OGLUM08G20560 OGLUM08G20600 OGLUM08G20680 OGLUM08G20690 OGLUM08G20720 OGLUM08G20820
OGLUM08G20860 OGLUM08G20900 OGLUM08G20910 OGLUM08G21010 OGLUM08G21050 OGLUM08G21100 OGLUM08G21200 OGLUM08G21290 OGLUM08G21320 OGLUM08G21330 OGLUM08G21340 OGLUM08G21370 OGLUM08G21420 OGLUM08G21430 OGLUM08G21440 OGLUM08G21500 OGLUM08G21540 OGLUM08G21570 OGLUM08G21580 OGLUM08G21590 OGLUM08G21600 OGLUM08G21710 OGLUM08G21770 OGLUM08G21780 OGLUM08G21800
OGLUM08G21810 OGLUM08G21940 OGLUM08G21960 OGLUM08G22010 OGLUM08G22030 OGLUM08G22050 OGLUM08G22100 OGLUM08G22110 OGLUM08G22120 OGLUM08G22150 OGLUM08G22170 OGLUM08G22300 OGLUM08G22370 OGLUM08G22380 OGLUM08G22390 OGLUM08G22420 OGLUM08G22550 OGLUM08G22670 OGLUM08G22720 OGLUM08G22750 OGLUM08G22830 OGLUM08G22840 OGLUM08G22910 OGLUM08G22950 OGLUM08G23020
OGLUM08G23080 OGLUM08G23110 OGLUM08G23170 OGLUM08G23200 OGLUM08G23230 OGLUM08G23250 OGLUM08G23350 OGLUM08G23410 OGLUM08G23470 OGLUM08G23580 OGLUM08G23590 OGLUM08G23630 OGLUM08G23710 OGLUM08G23750 OGLUM08G23810 OGLUM08G23850 OGLUM08G23960 OGLUM08G24030 OGLUM08G24040 OGLUM08G24080 OGLUM08G24110 OGLUM08G24130 OGLUM08G24150 OGLUM08G24160 OGLUM08G24250
OGLUM08G24360 OGLUM08G24410 OGLUM08G24420 OGLUM08G24530 OGLUM08G24550 OGLUM08G24610 OGLUM08G24650 OGLUM08G24700 OGLUM08G24710 OGLUM08G24780 OGLUM08G24810 OGLUM08G24910 OGLUM08G24950 OGLUM08G24960 OGLUM08G24980 OGLUM08G24990 OGLUM08G25010 OGLUM08G25040 OGLUM08G25070 OGLUM08G25120 OGLUM08G25180 OGLUM08G25200 OGLUM08G25220 OGLUM08G25230 OGLUM08G25280
OGLUM08G25330 OGLUM08G25350 OGLUM08G25380 OGLUM08G25420 OGLUM08G25430 OGLUM09G00040 OGLUM09G00050 OGLUM09G00060 OGLUM09G00080 OGLUM09G00120 OGLUM09G00140 OGLUM09G00150 OGLUM09G00200 OGLUM09G00260 OGLUM09G00290 OGLUM09G00300 OGLUM09G00360 OGLUM09G00560 OGLUM09G00580 OGLUM09G00590 OGLUM09G00600 OGLUM09G00660 OGLUM09G00700 OGLUM09G00730 OGLUM09G00750
OGLUM09G00800 OGLUM09G00830 OGLUM09G00920 OGLUM09G00940 OGLUM09G01000 OGLUM09G01060 OGLUM09G01170 OGLUM09G01210 OGLUM09G01310 OGLUM09G01360 OGLUM09G01370 OGLUM09G01390 OGLUM09G01410 OGLUM09G01500 OGLUM09G01510 OGLUM09G01570 OGLUM09G01590 OGLUM09G01680 OGLUM09G01720 OGLUM09G01770 OGLUM09G01840 OGLUM09G01890 OGLUM09G01950 OGLUM09G01990 OGLUM09G02000
OGLUM09G02170 OGLUM09G02230 OGLUM09G02280 OGLUM09G02290 OGLUM09G02300 OGLUM09G02380 OGLUM09G02470 OGLUM09G02510 OGLUM09G02540 OGLUM09G02550 OGLUM09G02570 OGLUM09G02590 OGLUM09G02670 OGLUM09G02730 OGLUM09G02740 OGLUM09G03130 OGLUM09G03160 OGLUM09G03180 OGLUM09G03190 OGLUM09G03280 OGLUM09G03300 OGLUM09G03330 OGLUM09G03360 OGLUM09G03370 OGLUM09G03380
OGLUM09G03450 OGLUM09G03480 OGLUM09G03530 OGLUM09G03600 OGLUM09G03670 OGLUM09G03710 OGLUM09G03760 OGLUM09G03790 OGLUM09G03820 OGLUM09G03850 OGLUM09G03950 OGLUM09G03970 OGLUM09G04010 OGLUM09G04040 OGLUM09G04090 OGLUM09G04100 OGLUM09G04140 OGLUM09G04150 OGLUM09G04170 OGLUM09G04180 OGLUM09G04210 OGLUM09G04290 OGLUM09G04410 OGLUM09G04420 OGLUM09G04460
OGLUM09G04490 OGLUM09G04550 OGLUM09G04560 OGLUM09G04580 OGLUM09G04630 OGLUM09G04640 OGLUM09G04650 OGLUM09G04670 OGLUM09G04680 OGLUM09G04700 OGLUM09G04830 OGLUM09G04960 OGLUM09G05010 OGLUM09G05070 OGLUM09G05120 OGLUM09G05190 OGLUM09G05210 OGLUM09G05220 OGLUM09G05240 OGLUM09G05270 OGLUM09G05280 OGLUM09G05400 OGLUM09G05440 OGLUM09G05500 OGLUM09G05530
OGLUM09G05620 OGLUM09G05670 OGLUM09G05720 OGLUM09G05820 OGLUM09G05830 OGLUM09G05970 OGLUM09G05980 OGLUM09G06050 OGLUM09G06210 OGLUM09G06240 OGLUM09G06250 OGLUM09G06330 OGLUM09G06390 OGLUM09G06470 OGLUM09G06550 OGLUM09G06610 OGLUM09G06700 OGLUM09G06750 OGLUM09G06790 OGLUM09G06800 OGLUM09G06810 OGLUM09G06830 OGLUM09G06960 OGLUM09G06970 OGLUM09G07050
OGLUM09G07090 OGLUM09G07130 OGLUM09G07230 OGLUM09G07350 OGLUM09G07360 OGLUM09G07370 OGLUM09G07450 OGLUM09G07490 OGLUM09G07500 OGLUM09G07570 OGLUM09G07680 OGLUM09G07760 OGLUM09G07770 OGLUM09G07850 OGLUM09G07870 OGLUM09G07900 OGLUM09G07920 OGLUM09G07990 OGLUM09G08030 OGLUM09G08110 OGLUM09G08180 OGLUM09G08200 OGLUM09G08210 OGLUM09G08230 OGLUM09G08270
OGLUM09G08310 OGLUM09G08350 OGLUM09G08360 OGLUM09G08460 OGLUM09G08570 OGLUM09G08580 OGLUM09G08650 OGLUM09G08700 OGLUM09G08720 OGLUM09G08730 OGLUM09G08860 OGLUM09G08890 OGLUM09G08920 OGLUM09G08970 OGLUM09G09020 OGLUM09G09060 OGLUM09G09090 OGLUM09G09140 OGLUM09G09170 OGLUM09G09190 OGLUM09G09220 OGLUM09G09270 OGLUM09G09280 OGLUM09G09310 OGLUM09G09450
OGLUM09G09500 OGLUM09G09510 OGLUM09G09560 OGLUM09G09610 OGLUM09G09630 OGLUM09G09740 OGLUM09G09840 OGLUM09G09850 OGLUM09G09900 OGLUM09G10000 OGLUM09G10010 OGLUM09G10140 OGLUM09G10160 OGLUM09G10170 OGLUM09G10310 OGLUM09G10330 OGLUM09G10380 OGLUM09G10440 OGLUM09G10480 OGLUM09G10540 OGLUM09G10550 OGLUM09G10570 OGLUM09G10640 OGLUM09G10660 OGLUM09G10700
OGLUM09G10720 OGLUM09G10780 OGLUM09G10850 OGLUM09G10860 OGLUM09G10880 OGLUM09G10920 OGLUM09G10950 OGLUM09G10980 OGLUM09G10990 OGLUM09G11010 OGLUM09G11020 OGLUM09G11050 OGLUM09G11060 OGLUM09G11230 OGLUM09G11390 OGLUM09G11430 OGLUM09G11480 OGLUM09G11650 OGLUM09G11690 OGLUM09G11760 OGLUM09G11780 OGLUM09G11790 OGLUM09G11920 OGLUM09G11930 OGLUM09G11980
OGLUM09G12000 OGLUM09G12030 OGLUM09G12080 OGLUM09G12090 OGLUM09G12290 OGLUM09G12320 OGLUM09G12330 OGLUM09G12400 OGLUM09G12410 OGLUM09G12610 OGLUM09G12620 OGLUM09G12690 OGLUM09G12700 OGLUM09G12720 OGLUM09G12730 OGLUM09G12740 OGLUM09G12800 OGLUM09G12860 OGLUM09G12920 OGLUM09G12930 OGLUM09G12950 OGLUM09G13040 OGLUM09G13080 OGLUM09G13100 OGLUM09G13400
OGLUM09G13490 OGLUM09G13550 OGLUM09G13600 OGLUM09G13630 OGLUM09G13710 OGLUM09G13740 OGLUM09G13850 OGLUM09G13860 OGLUM09G13870 OGLUM09G13890 OGLUM09G14000 OGLUM09G14120 OGLUM09G14160 OGLUM09G14330 OGLUM09G14340 OGLUM09G14350 OGLUM09G14410 OGLUM09G14520 OGLUM09G14550 OGLUM09G14680 OGLUM09G14740 OGLUM09G14760 OGLUM09G14830 OGLUM09G14870 OGLUM09G14890
OGLUM09G15010 OGLUM09G15110 OGLUM09G15170 OGLUM09G15240 OGLUM09G15290 OGLUM09G15300 OGLUM09G15340 OGLUM09G15350 OGLUM09G15480 OGLUM09G15490 OGLUM09G15570 OGLUM09G15610 OGLUM09G15630 OGLUM09G15700 OGLUM09G15740 OGLUM09G15780 OGLUM09G15850 OGLUM09G15860 OGLUM09G15870 OGLUM09G15900 OGLUM09G15910 OGLUM09G16050 OGLUM09G16140 OGLUM09G16180 OGLUM09G16230
OGLUM09G16350 OGLUM09G16370 OGLUM09G16390 OGLUM09G16410 OGLUM09G16430 OGLUM09G16470 OGLUM09G16510 OGLUM09G16590 OGLUM09G16610 OGLUM09G16620 OGLUM09G16650 OGLUM09G16670 OGLUM09G16820 OGLUM09G16930 OGLUM09G16970 OGLUM09G17050 OGLUM09G17100 OGLUM09G17120 OGLUM09G17130 OGLUM09G17190 OGLUM09G17250 OGLUM09G17310 OGLUM09G17320 OGLUM09G17330 OGLUM09G17470
OGLUM09G17570 OGLUM09G17600 OGLUM09G17640 OGLUM09G17660 OGLUM09G17710 OGLUM09G17750 OGLUM09G17790 OGLUM09G17810 OGLUM09G17920 OGLUM09G17930 OGLUM09G18050 OGLUM09G18190 OGLUM09G18210 OGLUM09G18230 OGLUM09G18250 OGLUM09G18370 OGLUM09G18380 OGLUM09G18450 OGLUM09G18530 OGLUM09G18550 OGLUM09G18560 OGLUM09G18580 OGLUM09G18670 OGLUM09G18700 OGLUM09G18740
OGLUM09G18760 OGLUM09G18780 OGLUM09G18830 OGLUM09G18890 OGLUM09G18900 OGLUM09G18910 OGLUM09G18930 OGLUM09G19010 OGLUM09G19080 OGLUM09G19090 OGLUM09G19210 OGLUM09G19240 OGLUM09G19290 OGLUM09G19330 OGLUM09G19340 OGLUM09G19400 OGLUM09G19430 OGLUM09G19480 OGLUM09G19510 OGLUM09G19530 OGLUM09G19610 OGLUM09G19750 OGLUM09G19850 OGLUM09G19900 OGLUM09G19930
OGLUM09G19980 OGLUM09G20010 OGLUM09G20090 OGLUM09G20120 OGLUM09G20160 OGLUM09G20180 OGLUM09G20220 OGLUM09G20310 OGLUM09G20340 OGLUM09G20390 OGLUM09G20400 OGLUM09G20450 OGLUM09G20460 OGLUM09G20530 OGLUM09G20560 OGLUM09G20590 OGLUM09G20740 OGLUM09G20810 OGLUM09G20870 OGLUM09G20980 OGLUM09G21030 OGLUM09G21100 OGLUM09G21160 OGLUM09G21170 OGLUM09G21270
OGLUM09G21280 OGLUM10G00040 OGLUM10G00060 OGLUM10G00080 OGLUM10G00180 OGLUM10G00280 OGLUM10G00290 OGLUM10G00300 OGLUM10G00410 OGLUM10G00490 OGLUM10G00610 OGLUM10G00620 OGLUM10G00760 OGLUM10G00900 OGLUM10G00910 OGLUM10G01000 OGLUM10G01020 OGLUM10G01120 OGLUM10G01130 OGLUM10G01170 OGLUM10G01220 OGLUM10G01270 OGLUM10G01280 OGLUM10G01290 OGLUM10G01360
OGLUM10G01400 OGLUM10G01410 OGLUM10G01430 OGLUM10G01440 OGLUM10G01500 OGLUM10G01510 OGLUM10G01530 OGLUM10G01600 OGLUM10G01610 OGLUM10G01730 OGLUM10G01770 OGLUM10G01800 OGLUM10G01880 OGLUM10G01920 OGLUM10G01940 OGLUM10G01960 OGLUM10G02060 OGLUM10G02070 OGLUM10G02140 OGLUM10G02190 OGLUM10G02200 OGLUM10G02220 OGLUM10G02280 OGLUM10G02290 OGLUM10G02300
OGLUM10G02350 OGLUM10G02370 OGLUM10G02450 OGLUM10G02520 OGLUM10G02550 OGLUM10G02680 OGLUM10G02800 OGLUM10G02860 OGLUM10G03050 OGLUM10G03120 OGLUM10G03170 OGLUM10G03230 OGLUM10G03260 OGLUM10G03370 OGLUM10G03450 OGLUM10G03470 OGLUM10G03500 OGLUM10G03780 OGLUM10G03880 OGLUM10G03910 OGLUM10G03940 OGLUM10G03960 OGLUM10G04000 OGLUM10G04050 OGLUM10G04060
OGLUM10G04110 OGLUM10G04130 OGLUM10G04330 OGLUM10G04370 OGLUM10G04380 OGLUM10G04510 OGLUM10G04540 OGLUM10G04590 OGLUM10G04610 OGLUM10G04680 OGLUM10G04700 OGLUM10G04790 OGLUM10G04930 OGLUM10G05000 OGLUM10G05020 OGLUM10G05110 OGLUM10G05120 OGLUM10G05180 OGLUM10G05260 OGLUM10G05270 OGLUM10G05320 OGLUM10G05520 OGLUM10G05540 OGLUM10G05620 OGLUM10G05630
OGLUM10G05660 OGLUM10G05800 OGLUM10G05810 OGLUM10G05840 OGLUM10G05880 OGLUM10G05920 OGLUM10G05970 OGLUM10G06320 OGLUM10G06350 OGLUM10G06380 OGLUM10G06390 OGLUM10G06430 OGLUM10G06520 OGLUM10G06590 OGLUM10G06650 OGLUM10G06690 OGLUM10G06830 OGLUM10G06930 OGLUM10G06940 OGLUM10G06960 OGLUM10G07130 OGLUM10G07150 OGLUM10G07180 OGLUM10G07210 OGLUM10G07400
OGLUM10G07410 OGLUM10G07590 OGLUM10G07750 OGLUM10G07780 OGLUM10G07860 OGLUM10G07870 OGLUM10G07910 OGLUM10G07930 OGLUM10G08000 OGLUM10G08240 OGLUM10G08260 OGLUM10G08350 OGLUM10G08360 OGLUM10G08380 OGLUM10G08390 OGLUM10G08470 OGLUM10G08550 OGLUM10G08610 OGLUM10G08660 OGLUM10G08730 OGLUM10G08750 OGLUM10G08780 OGLUM10G08790 OGLUM10G08800 OGLUM10G08860
OGLUM10G08940 OGLUM10G08960 OGLUM10G09040 OGLUM10G09090 OGLUM10G09210 OGLUM10G09240 OGLUM10G09250 OGLUM10G09260 OGLUM10G09280 OGLUM10G09310 OGLUM10G09320 OGLUM10G09340 OGLUM10G09350 OGLUM10G09360 OGLUM10G09370 OGLUM10G09450 OGLUM10G09540 OGLUM10G09570 OGLUM10G09580 OGLUM10G09610 OGLUM10G09650 OGLUM10G09660 OGLUM10G09680 OGLUM10G09720 OGLUM10G09750
OGLUM10G09770 OGLUM10G09810 OGLUM10G09830 OGLUM10G09970 OGLUM10G09990 OGLUM10G10050 OGLUM10G10220 OGLUM10G10250 OGLUM10G10270 OGLUM10G10300 OGLUM10G10350 OGLUM10G10410 OGLUM10G10420 OGLUM10G10430 OGLUM10G10440 OGLUM10G10490 OGLUM10G10500 OGLUM10G10550 OGLUM10G10740 OGLUM10G10850 OGLUM10G10880 OGLUM10G10890 OGLUM10G10930 OGLUM10G10940 OGLUM10G10960
OGLUM10G11100 OGLUM10G11120 OGLUM10G11190 OGLUM10G11260 OGLUM10G11300 OGLUM10G11350 OGLUM10G11450 OGLUM10G11480 OGLUM10G11570 OGLUM10G11580 OGLUM10G11610 OGLUM10G11680 OGLUM10G11900 OGLUM10G11910 OGLUM10G11930 OGLUM10G12000 OGLUM10G12040 OGLUM10G12250 OGLUM10G12270 OGLUM10G12320 OGLUM10G12370 OGLUM10G12390 OGLUM10G12400 OGLUM10G12430 OGLUM10G12440
OGLUM10G12460 OGLUM10G12520 OGLUM10G12530 OGLUM10G12750 OGLUM10G12760 OGLUM10G12770 OGLUM10G12780 OGLUM10G12800 OGLUM10G12820 OGLUM10G12830 OGLUM10G12870 OGLUM10G12930 OGLUM10G12950 OGLUM10G13000 OGLUM10G13020 OGLUM10G13030 OGLUM10G13050 OGLUM10G13180 OGLUM10G13220 OGLUM10G13250 OGLUM10G13270 OGLUM10G13310 OGLUM10G13410 OGLUM10G13450 OGLUM10G13490
OGLUM10G13540 OGLUM10G13760 OGLUM10G13780 OGLUM10G13800 OGLUM10G13840 OGLUM10G14020 OGLUM10G14040 OGLUM10G14070 OGLUM10G14120 OGLUM10G14130 OGLUM10G14140 OGLUM10G14270 OGLUM10G14360 OGLUM10G14450 OGLUM10G14460 OGLUM10G14480 OGLUM10G14510 OGLUM10G14600 OGLUM10G14880 OGLUM10G14890 OGLUM10G14940 OGLUM10G14960 OGLUM10G15010 OGLUM10G15130 OGLUM10G15150
OGLUM10G15190 OGLUM10G15310 OGLUM10G15320 OGLUM10G15350 OGLUM10G15430 OGLUM10G15650 OGLUM10G15670 OGLUM10G15690 OGLUM10G15780 OGLUM10G15810 OGLUM10G15860 OGLUM10G15870 OGLUM10G15880 OGLUM10G15910 OGLUM10G15950 OGLUM10G16030 OGLUM10G16050 OGLUM10G16060 OGLUM10G16130 OGLUM10G16390 OGLUM10G16400 OGLUM10G16450 OGLUM10G16530 OGLUM10G16570 OGLUM10G16630
OGLUM10G16710 OGLUM10G16770 OGLUM10G16780 OGLUM10G16950 OGLUM10G17010 OGLUM10G17230 OGLUM10G17280 OGLUM10G17330 OGLUM10G17350 OGLUM10G17460 OGLUM10G17510 OGLUM10G17690 OGLUM10G17700 OGLUM10G17740 OGLUM10G17850 OGLUM10G17870 OGLUM10G17910 OGLUM10G17950 OGLUM10G17970 OGLUM10G18080 OGLUM10G18220 OGLUM10G18310 OGLUM10G18340 OGLUM10G18420 OGLUM10G18470
OGLUM10G18500 OGLUM10G18540 OGLUM10G18560 OGLUM10G18600 OGLUM10G18610 OGLUM10G18620 OGLUM10G18650 OGLUM10G18680 OGLUM10G18690 OGLUM10G18760 OGLUM10G18900 OGLUM10G18910 OGLUM10G19150 OGLUM10G19360 OGLUM10G19400 OGLUM10G19420 OGLUM10G19430 OGLUM10G19490 OGLUM10G19500 OGLUM10G19520 OGLUM10G19550 OGLUM10G19580 OGLUM10G19600 OGLUM10G19610 OGLUM10G19640
OGLUM10G19670 OGLUM10G19710 OGLUM10G19740 OGLUM10G19750 OGLUM10G19800 OGLUM10G19820 OGLUM10G19830 OGLUM10G19860 OGLUM10G19870 OGLUM10G19890 OGLUM10G19900 OGLUM10G19990 OGLUM10G20010 OGLUM11G00030 OGLUM11G00060 OGLUM11G00090 OGLUM11G00110 OGLUM11G00120 OGLUM11G00130 OGLUM11G00200 OGLUM11G00210 OGLUM11G00290 OGLUM11G00330 OGLUM11G00390 OGLUM11G00410
OGLUM11G00440 OGLUM11G00460 OGLUM11G00470 OGLUM11G00490 OGLUM11G00570 OGLUM11G00580 OGLUM11G00750 OGLUM11G00830 OGLUM11G00900 OGLUM11G00930 OGLUM11G01110 OGLUM11G01130 OGLUM11G01140 OGLUM11G01160 OGLUM11G01250 OGLUM11G01270 OGLUM11G01310 OGLUM11G01550 OGLUM11G01560 OGLUM11G01730 OGLUM11G01790 OGLUM11G02090 OGLUM11G02140 OGLUM11G02280 OGLUM11G02290
OGLUM11G02340 OGLUM11G02380 OGLUM11G02610 OGLUM11G02670 OGLUM11G02730 OGLUM11G02750 OGLUM11G02860 OGLUM11G02920 OGLUM11G02960 OGLUM11G02980 OGLUM11G03080 OGLUM11G03120 OGLUM11G03190 OGLUM11G03320 OGLUM11G03380 OGLUM11G03440 OGLUM11G03450 OGLUM11G03470 OGLUM11G03480 OGLUM11G03520 OGLUM11G03530 OGLUM11G03540 OGLUM11G03780 OGLUM11G03800 OGLUM11G03840
OGLUM11G03850 OGLUM11G03880 OGLUM11G03900 OGLUM11G03980 OGLUM11G03990 OGLUM11G04040 OGLUM11G04050 OGLUM11G04060 OGLUM11G04110 OGLUM11G04170 OGLUM11G04180 OGLUM11G04200 OGLUM11G04220 OGLUM11G04300 OGLUM11G04310 OGLUM11G04360 OGLUM11G04450 OGLUM11G04460 OGLUM11G04540 OGLUM11G04580 OGLUM11G04630 OGLUM11G04640 OGLUM11G04680 OGLUM11G04810 OGLUM11G04830
OGLUM11G04970 OGLUM11G05040 OGLUM11G05090 OGLUM11G05130 OGLUM11G05190 OGLUM11G05260 OGLUM11G05360 OGLUM11G05370 OGLUM11G05390 OGLUM11G05480 OGLUM11G05510 OGLUM11G05680 OGLUM11G05690 OGLUM11G05800 OGLUM11G05840 OGLUM11G05870 OGLUM11G05920 OGLUM11G06270 OGLUM11G06480 OGLUM11G06600 OGLUM11G06660 OGLUM11G06670 OGLUM11G06720 OGLUM11G06750 OGLUM11G06760
OGLUM11G06960 OGLUM11G06970 OGLUM11G07030 OGLUM11G07040 OGLUM11G07100 OGLUM11G07190 OGLUM11G07230 OGLUM11G07280 OGLUM11G07340 OGLUM11G07440 OGLUM11G07520 OGLUM11G07560 OGLUM11G07580 OGLUM11G07590 OGLUM11G07600 OGLUM11G07670 OGLUM11G07750 OGLUM11G07760 OGLUM11G07780 OGLUM11G07820 OGLUM11G07830 OGLUM11G07880 OGLUM11G07900 OGLUM11G07970 OGLUM11G08020
OGLUM11G08030 OGLUM11G08040 OGLUM11G08050 OGLUM11G08200 OGLUM11G08230 OGLUM11G08240 OGLUM11G08270 OGLUM11G08280 OGLUM11G08320 OGLUM11G08400 OGLUM11G08410 OGLUM11G08480 OGLUM11G08520 OGLUM11G08570 OGLUM11G08680 OGLUM11G08710 OGLUM11G08760 OGLUM11G08820 OGLUM11G08830 OGLUM11G08840 OGLUM11G08870 OGLUM11G08890 OGLUM11G08920 OGLUM11G09000 OGLUM11G09010
OGLUM11G09030 OGLUM11G09060 OGLUM11G09070 OGLUM11G09120 OGLUM11G09140 OGLUM11G09320 OGLUM11G09470 OGLUM11G09480 OGLUM11G09550 OGLUM11G09560 OGLUM11G09570 OGLUM11G09600 OGLUM11G09640 OGLUM11G09660 OGLUM11G09800 OGLUM11G09970 OGLUM11G10030 OGLUM11G10050 OGLUM11G10060 OGLUM11G10080 OGLUM11G10130 OGLUM11G10220 OGLUM11G10250 OGLUM11G10270 OGLUM11G10300
OGLUM11G10330 OGLUM11G10390 OGLUM11G10420 OGLUM11G10650 OGLUM11G10660 OGLUM11G10670 OGLUM11G10830 OGLUM11G10940 OGLUM11G11090 OGLUM11G11120 OGLUM11G11220 OGLUM11G11260 OGLUM11G11270 OGLUM11G11340 OGLUM11G11490 OGLUM11G11530 OGLUM11G11600 OGLUM11G11680 OGLUM11G11700 OGLUM11G11730 OGLUM11G11770 OGLUM11G11780 OGLUM11G11790 OGLUM11G11800 OGLUM11G11840
OGLUM11G11850 OGLUM11G11900 OGLUM11G11980 OGLUM11G12140 OGLUM11G12150 OGLUM11G12290 OGLUM11G12420 OGLUM11G12430 OGLUM11G12620 OGLUM11G12790 OGLUM11G12800 OGLUM11G12910 OGLUM11G13020 OGLUM11G13070 OGLUM11G13080 OGLUM11G13250 OGLUM11G13260 OGLUM11G13270 OGLUM11G13390 OGLUM11G13440 OGLUM11G13580 OGLUM11G13590 OGLUM11G13600 OGLUM11G13690 OGLUM11G13840
OGLUM11G13850 OGLUM11G13910 OGLUM11G14030 OGLUM11G14110 OGLUM11G14130 OGLUM11G14150 OGLUM11G14280 OGLUM11G14300 OGLUM11G14310 OGLUM11G14360 OGLUM11G14410 OGLUM11G14440 OGLUM11G14660 OGLUM11G14700 OGLUM11G14720 OGLUM11G14730 OGLUM11G14760 OGLUM11G14770 OGLUM11G14910 OGLUM11G14940 OGLUM11G14950 OGLUM11G14960 OGLUM11G14980 OGLUM11G15040 OGLUM11G15060
OGLUM11G15120 OGLUM11G15140 OGLUM11G15210 OGLUM11G15240 OGLUM11G15290 OGLUM11G15300 OGLUM11G15390 OGLUM11G15410 OGLUM11G15730 OGLUM11G15750 OGLUM11G15810 OGLUM11G15820 OGLUM11G15830 OGLUM11G15840 OGLUM11G15870 OGLUM11G15880 OGLUM11G15890 OGLUM11G15900 OGLUM11G15980 OGLUM11G16090 OGLUM11G16150 OGLUM11G16210 OGLUM11G16250 OGLUM11G16470 OGLUM11G16510
OGLUM11G16520 OGLUM11G16560 OGLUM11G16610 OGLUM11G16630 OGLUM11G16650 OGLUM11G16660 OGLUM11G16700 OGLUM11G16750 OGLUM11G16840 OGLUM11G16860 OGLUM11G16940 OGLUM11G16950 OGLUM11G16980 OGLUM11G17010 OGLUM11G17020 OGLUM11G17060 OGLUM11G17140 OGLUM11G17350 OGLUM11G17460 OGLUM11G17530 OGLUM11G17540 OGLUM11G17620 OGLUM11G17900 OGLUM11G18040 OGLUM11G18050
OGLUM11G18080 OGLUM11G18090 OGLUM11G18190 OGLUM11G18250 OGLUM11G18310 OGLUM11G18340 OGLUM11G18360 OGLUM11G18410 OGLUM11G18440 OGLUM11G18460 OGLUM11G18470 OGLUM11G18510 OGLUM11G18520 OGLUM11G18550 OGLUM11G18570 OGLUM11G18710 OGLUM11G18760 OGLUM11G18810 OGLUM11G18890 OGLUM11G18930 OGLUM11G18950 OGLUM11G18960 OGLUM11G18980 OGLUM11G18990 OGLUM11G19040
OGLUM11G19130 OGLUM11G19200 OGLUM11G19340 OGLUM11G19400 OGLUM11G19510 OGLUM11G19610 OGLUM11G19740 OGLUM11G19770 OGLUM11G19840 OGLUM11G19880 OGLUM11G19900 OGLUM11G19920 OGLUM11G20000 OGLUM11G20010 OGLUM11G20120 OGLUM11G20150 OGLUM11G20160 OGLUM11G20180 OGLUM11G20210 OGLUM11G20220 OGLUM11G20240 OGLUM11G20280 OGLUM11G20450 OGLUM11G20480 OGLUM11G20520
OGLUM11G20570 OGLUM11G20580 OGLUM11G20630 OGLUM11G20700 OGLUM11G20750 OGLUM11G20780 OGLUM11G20820 OGLUM11G20870 OGLUM11G21000 OGLUM11G21040 OGLUM11G21130 OGLUM11G21200 OGLUM11G21260 OGLUM11G21270 OGLUM11G21300 OGLUM11G21310 OGLUM11G21390 OGLUM11G21400 OGLUM11G21480 OGLUM11G21540 OGLUM11G21550 OGLUM11G21660 OGLUM11G21670 OGLUM11G21770 OGLUM11G21910
OGLUM11G21960 OGLUM11G21970 OGLUM11G21980 OGLUM11G22110 OGLUM11G22200 OGLUM11G22220 OGLUM11G22240 OGLUM11G22280 OGLUM11G22330 OGLUM11G22390 OGLUM11G22520 OGLUM11G22530 OGLUM11G22540 OGLUM11G22630 OGLUM11G22700 OGLUM11G22720 OGLUM11G22730 OGLUM11G22740 OGLUM11G22780 OGLUM11G22790 OGLUM11G22860 OGLUM11G22920 OGLUM11G22980 OGLUM11G23010 OGLUM11G23070
OGLUM11G23090 OGLUM11G23110 OGLUM12G00080 OGLUM12G00120 OGLUM12G00130 OGLUM12G00140 OGLUM12G00220 OGLUM12G00370 OGLUM12G00400 OGLUM12G00440 OGLUM12G00460 OGLUM12G00480 OGLUM12G00490 OGLUM12G00500 OGLUM12G00520 OGLUM12G00530 OGLUM12G00620 OGLUM12G00640 OGLUM12G00650 OGLUM12G00780 OGLUM12G00830 OGLUM12G00850 OGLUM12G00950 OGLUM12G00970 OGLUM12G01100
OGLUM12G01180 OGLUM12G01240 OGLUM12G01290 OGLUM12G01410 OGLUM12G01520 OGLUM12G01560 OGLUM12G01600 OGLUM12G01810 OGLUM12G01850 OGLUM12G01860 OGLUM12G01870 OGLUM12G01890 OGLUM12G01980 OGLUM12G02100 OGLUM12G02140 OGLUM12G02230 OGLUM12G02330 OGLUM12G02340 OGLUM12G02350 OGLUM12G02390 OGLUM12G02560 OGLUM12G02630 OGLUM12G02640 OGLUM12G02810 OGLUM12G02870
OGLUM12G02900 OGLUM12G02980 OGLUM12G03000 OGLUM12G03020 OGLUM12G03060 OGLUM12G03110 OGLUM12G03120 OGLUM12G03200 OGLUM12G03270 OGLUM12G03350 OGLUM12G03360 OGLUM12G03370 OGLUM12G03400 OGLUM12G03530 OGLUM12G03560 OGLUM12G03650 OGLUM12G03750 OGLUM12G03790 OGLUM12G03800 OGLUM12G03880 OGLUM12G03940 OGLUM12G03990 OGLUM12G04060 OGLUM12G04190 OGLUM12G04200
OGLUM12G04210 OGLUM12G04240 OGLUM12G04250 OGLUM12G04270 OGLUM12G04340 OGLUM12G04360 OGLUM12G04370 OGLUM12G04400 OGLUM12G04420 OGLUM12G04540 OGLUM12G04600 OGLUM12G04630 OGLUM12G04660 OGLUM12G04770 OGLUM12G04960 OGLUM12G04970 OGLUM12G04980 OGLUM12G04990 OGLUM12G05000 OGLUM12G05030 OGLUM12G05070 OGLUM12G05100 OGLUM12G05150 OGLUM12G05180 OGLUM12G05190
OGLUM12G05210 OGLUM12G05230 OGLUM12G05290 OGLUM12G05340 OGLUM12G05350 OGLUM12G05420 OGLUM12G05450 OGLUM12G05460 OGLUM12G05490 OGLUM12G05520 OGLUM12G05550 OGLUM12G05580 OGLUM12G05670 OGLUM12G05890 OGLUM12G05920 OGLUM12G06020 OGLUM12G06140 OGLUM12G06210 OGLUM12G06270 OGLUM12G06280 OGLUM12G06350 OGLUM12G06400 OGLUM12G06490 OGLUM12G06510 OGLUM12G06580
OGLUM12G06700 OGLUM12G06720 OGLUM12G06830 OGLUM12G06900 OGLUM12G06960 OGLUM12G07020 OGLUM12G07110 OGLUM12G07150 OGLUM12G07180 OGLUM12G07250 OGLUM12G07310 OGLUM12G07320 OGLUM12G07370 OGLUM12G07400 OGLUM12G07420 OGLUM12G07430 OGLUM12G07450 OGLUM12G07490 OGLUM12G07520 OGLUM12G07550 OGLUM12G07610 OGLUM12G07670 OGLUM12G07810 OGLUM12G07980 OGLUM12G08150
OGLUM12G08170 OGLUM12G08280 OGLUM12G08290 OGLUM12G08340 OGLUM12G08410 OGLUM12G08590 OGLUM12G08660 OGLUM12G08890 OGLUM12G08920 OGLUM12G08930 OGLUM12G09010 OGLUM12G09060 OGLUM12G09070 OGLUM12G09130 OGLUM12G09180 OGLUM12G09200 OGLUM12G09290 OGLUM12G09500 OGLUM12G09600 OGLUM12G09620 OGLUM12G09650 OGLUM12G09720 OGLUM12G09730 OGLUM12G09820 OGLUM12G09890
OGLUM12G09920 OGLUM12G09940 OGLUM12G09950 OGLUM12G09970 OGLUM12G10020 OGLUM12G10030 OGLUM12G10130 OGLUM12G10160 OGLUM12G10220 OGLUM12G10260 OGLUM12G10360 OGLUM12G10440 OGLUM12G10450 OGLUM12G10480 OGLUM12G10680 OGLUM12G10770 OGLUM12G10790 OGLUM12G10800 OGLUM12G10850 OGLUM12G10890 OGLUM12G10930 OGLUM12G10940 OGLUM12G10960 OGLUM12G10990 OGLUM12G11010
OGLUM12G11040 OGLUM12G11090 OGLUM12G11110 OGLUM12G11130 OGLUM12G11150 OGLUM12G11270 OGLUM12G11280 OGLUM12G11410 OGLUM12G11510 OGLUM12G11520 OGLUM12G11530 OGLUM12G11760 OGLUM12G11810 OGLUM12G11820 OGLUM12G11900 OGLUM12G11910 OGLUM12G11960 OGLUM12G11970 OGLUM12G12010 OGLUM12G12060 OGLUM12G12070 OGLUM12G12310 OGLUM12G12430 OGLUM12G12440 OGLUM12G12460
OGLUM12G12470 OGLUM12G12500 OGLUM12G12580 OGLUM12G12730 OGLUM12G12770 OGLUM12G12820 OGLUM12G12880 OGLUM12G12920 OGLUM12G13020 OGLUM12G13030 OGLUM12G13040 OGLUM12G13140 OGLUM12G13320 OGLUM12G13360 OGLUM12G13430 OGLUM12G13470 OGLUM12G13480 OGLUM12G13530 OGLUM12G13550 OGLUM12G13570 OGLUM12G13580 OGLUM12G13600 OGLUM12G13630 OGLUM12G13680 OGLUM12G13740
OGLUM12G13770 OGLUM12G13810 OGLUM12G14020 OGLUM12G14100 OGLUM12G14120 OGLUM12G14170 OGLUM12G14200 OGLUM12G14280 OGLUM12G14320 OGLUM12G14360 OGLUM12G14370 OGLUM12G14560 OGLUM12G14690 OGLUM12G14790 OGLUM12G14890 OGLUM12G14910 OGLUM12G14960 OGLUM12G15010 OGLUM12G15050 OGLUM12G15070 OGLUM12G15100 OGLUM12G15110 OGLUM12G15130 OGLUM12G15150 OGLUM12G15160
OGLUM12G15240 OGLUM12G15300 OGLUM12G15320 OGLUM12G15330 OGLUM12G15340 OGLUM12G15360 OGLUM12G15480 OGLUM12G15640 OGLUM12G15670 OGLUM12G15830 OGLUM12G15890 OGLUM12G15930 OGLUM12G15960 OGLUM12G15970 OGLUM12G15980 OGLUM12G16010 OGLUM12G16050 OGLUM12G16060 OGLUM12G16110 OGLUM12G16120 OGLUM12G16180 OGLUM12G16290 OGLUM12G16360 OGLUM12G16560 OGLUM12G16640
OGLUM12G16770 OGLUM12G16800 OGLUM12G16830 OGLUM12G16860 OGLUM12G16870 OGLUM12G16890 OGLUM12G17000 OGLUM12G17040 OGLUM12G17120 OGLUM12G17290 OGLUM12G17330 OGLUM12G17370 OGLUM12G17390 OGLUM12G17410 OGLUM12G17430 OGLUM12G17480 OGLUM12G17500 OGLUM12G17620 OGLUM12G17750 OGLUM12G17830 OGLUM12G17870 OGLUM12G17990 OGLUM12G18010 OGLUM12G18160 OGLUM12G18190
OGLUM12G18200 OGLUM12G18270 OGLUM12G18380 OGLUM12G18400 OGLUM12G18420 OGLUM12G18440 OGLUM12G18470 OGLUM12G18530 OGLUM12G18540 OGLUM12G18610 OGLUM12G18760 OGLUM12G18770 OGLUM12G18980 OGLUM12G19000 OGLUM12G19030 OGLUM12G19040 OGLUM12G19050 OGLUM12G19080 OGLUM12G19090 OGLUM12G19130 OGLUM12G19180 OGLUM12G19320 OGLUM12G19420 OGLUM12G19570 OGLUM12G19600
OGLUM12G19660 OGLUM12G19700 OGLUM12G19720 OGLUM12G19750 OGLUM12G19810 OGLUM12G19830 OGLUM12G19840 OGLUM12G19850 OGLUM12G19860 OGLUM12G19870 OGLUM12G19980 OGLUM12G19990 OGLUM12G20050 OGLUM12G20100 OGLUM12G20120 OGLUM12G20140 OGLUM12G20210 OGLUM12G20220 OGLUM12G20230 OGLUM12G20240 OGLUM12G20290 OGLUM12G20300 OGLUM12G20320 OGLUM12G20510 OGLUM12G20570
OGLUM12G20590 OGLUM12G20640 OGLUM12G20650 OGLUM12G20660 OGLUM12G20680 OGLUM12G20730 OGLUM12G20760 OGLUM12G20790 OGLUM12G20800 OGLUM12G20810 OGLUM12G20820 OGLUM12G20830 OGLUM12G20890 OGLUM12G20900 OGLUM12G20960 OGLUM12G20970 OGLUM12G21000 OGLUM12G21030 OGLUM12G21050 OGLUM12G21100 OGLUM12G21110 OGLUM12G21140 OGLUM12G21150 OGLUM12G21160 OGLUM12G21190
OGLUM12G21250 OGLUM12G21270 OGLUM12G21370 OGLUM12G21380 OGLUM12G21440 OGLUM12G21450 OGLUM12G21500 OGLUM12G21530 OGLUM12G21550 OGLUM12G21640 OGLUM12G21680 OGLUM12G21700 OGLUM12G21730 OGLUM12G21780 OGLUM12G21850 OGLUM12G21890 OGLUM12G21900 OGLUM12G21950 OGLUM12G22000 OGLUM12G22030 OGLUM12G22080 OGLUM12G22090
